Protein lipoylation via endogenous pathway in Mycobacteroides abscessus ATCC 19977

Class: Protein modification. Proteins placed by automatic annotation (unreviewed entries).

Sub-pathway: protein N(6)-(lipoyl)lysine from octanoyl-[acyl-carrier-protein]
Step 1 of 2: lipoyl(octanoyl) transferase (EC 2.3.1.181). Genes: lipB (MAB_1943c, B1MNX4)
  octanoyl-[ACP] + L-lysyl-[protein] = N(6)-octanoyl-L-lysyl-[protein] + holo-[ACP] + H(+) [RHEA:17665]
Step 2 of 2: lipoyl synthase (EC 2.8.1.8). Genes: lipA (MAB_1942c, B1MNX3)
  [[Fe-S] cluster scaffold protein carrying a second [4Fe-4S](2+) cluster] + N(6)-octanoyl-L-lysyl-[protein] + 2 oxidized [2Fe-2S]-[ferredoxin] + 2 S-adenosyl-L-methionine + 4 H(+) = [[Fe-S] cluster scaffold protein] + N(6)-[(R)-dihydrolipoyl]-L-lysyl-[protein] + 4 Fe(3+) + 2 hydrogen sulfide + 2 5'-deoxyadenosine + 2 L-methionine + 2 reduced [2Fe-2S]-[ferredoxin] [RHEA:16585]
